A KEGG organism pathway
Organism: Bacillus vallismortis (Prokaryotes > Bacteria > Bacilli > Bacillus)
Derived from the reference map by orthology, which does not show that the pathway is active here.

Reaction sequence 1:
1) D-Glyceraldehyde 3-phosphate + Pyruvate <=> 1-Deoxy-D-xylulose 5-phosphate. Pyruvate + D-Glyceraldehyde 3-phosphate <=> 1-Deoxy-D-xylulose 5-phosphate + CO2 (R05636, EC 2.2.1.7). Catalysed by 1-deoxy-D-xylulose-5-phosphate synthase: B9C48_11500.
2) 1-Deoxy-D-xylulose 5-phosphate => 2-C-Methyl-D-erythritol 4-phosphate. 2-C-Methyl-D-erythritol 4-phosphate + NADP+ <=> 1-Deoxy-D-xylulose 5-phosphate + NADPH + H+ (R05688, EC 1.1.1.267). Catalysed by 1-deoxy-D-xylulose-5-phosphate reductoisomerase: B9C48_08365.
3) 2-C-Methyl-D-erythritol 4-phosphate => 4-(Cytidine 5'-diphospho)-2-C-methyl-D-erythritol. 2-C-Methyl-D-erythritol 4-phosphate + CTP <=> 4-(Cytidine 5'-diphospho)-2-C-methyl-D-erythritol + Diphosphate (R05633, EC 2.7.7.60). Catalysed by 2-C-methyl-D-erythritol 4-phosphate cytidylyltransferase: B9C48_00600.
4) 4-(Cytidine 5'-diphospho)-2-C-methyl-D-erythritol => 2-Phospho-4-(cytidine 5'-diphospho)-2-C-methyl-D-erythritol. 4-(Cytidine 5'-diphospho)-2-C-methyl-D-erythritol + ATP <=> 2-Phospho-4-(cytidine 5'-diphospho)-2-C-methyl-D-erythritol + ADP (R05634, EC 2.7.1.148). Catalysed by 4-diphosphocytidyl-2-C-methyl-D-erythritol kinase: B9C48_00295.
5) 2-Phospho-4-(cytidine 5'-diphospho)-2-C-methyl-D-erythritol => 2-C-Methyl-D-erythritol 2,4-cyclodiphosphate. 2-Phospho-4-(cytidine 5'-diphospho)-2-C-methyl-D-erythritol <=> 2-C-Methyl-D-erythritol 2,4-cyclodiphosphate + CMP (R05637, EC 4.6.1.12). Catalysed by 2-C-methyl-D-erythritol 2,4-cyclodiphosphate synthase: B9C48_00605.
6) 2-C-Methyl-D-erythritol 2,4-cyclodiphosphate => 1-Hydroxy-2-methyl-2-butenyl 4-diphosphate. 2-C-Methyl-D-erythritol 2,4-cyclodiphosphate + 2 Reduced ferredoxin <=> 1-Hydroxy-2-methyl-2-butenyl 4-diphosphate + H2O + 2 Oxidized ferredoxin (R08689, EC 1.17.7.1). Catalysed by (E)-4-hydroxy-3-methylbut-2-enyl-diphosphate synthase: B9C48_11875. Alternatively: 1-Hydroxy-2-methyl-2-butenyl 4-diphosphate + H2O + Oxidized flavodoxin <=> 2-C-Methyl-D-erythritol 2,4-cyclodiphosphate + Reduced flavodoxin (R10859, EC 1.17.7.3). Catalysed by (E)-4-hydroxy-3-methylbut-2-enyl-diphosphate synthase: B9C48_11875.
7) 1-Hydroxy-2-methyl-2-butenyl 4-diphosphate => Isopentenyl diphosphate. 1-Hydroxy-2-methyl-2-butenyl 4-diphosphate + 2 Reduced ferredoxin + 2 H+ <=> Isopentenyl diphosphate + 2 Oxidized ferredoxin + H2O (R05884, EC 1.17.7.4). Catalysed by 4-hydroxy-3-methylbut-2-en-1-yl diphosphate reductase: B9C48_11920.
8) Isopentenyl diphosphate <=> Dimethylallyl diphosphate (R01123, EC 5.3.3.2). Catalysed by isopentenyl-diphosphate Delta-isomerase: B9C48_10690.

Reaction sequence 2:
1) Dimethylallyl diphosphate + Isopentenyl diphosphate => Geranyl diphosphate. Dimethylallyl diphosphate + Isopentenyl diphosphate <=> Diphosphate + Geranyl diphosphate (R01658, EC 2.5.1.1). Catalysed by geranylgeranyl diphosphate synthase, type II: B9C48_11505.
2) Geranyl diphosphate + Isopentenyl diphosphate => trans,trans-Farnesyl diphosphate. Geranyl diphosphate + Isopentenyl diphosphate <=> Diphosphate + trans,trans-Farnesyl diphosphate (R02003, EC 2.5.1.10). Catalysed by geranylgeranyl diphosphate synthase, type II: B9C48_11505.
3) trans,trans-Farnesyl diphosphate + Isopentenyl diphosphate => Geranylgeranyl diphosphate. trans,trans-Farnesyl diphosphate + Isopentenyl diphosphate <=> Diphosphate + Geranylgeranyl diphosphate (R02061, EC 2.5.1.29). Catalysed by geranylgeranyl diphosphate synthase, type II: B9C48_11505.

Further reactions:
* Acetyl-CoA <=> Acetoacetyl-CoA. 2 Acetyl-CoA <=> CoA + Acetoacetyl-CoA (R00238, EC 2.3.1.9). Catalysed by acetyl-CoA C-acetyltransferase: B9C48_05280, B9C48_11420.
* trans-Anhydromevalonate 5-phosphate => Isopentenyl phosphate. trans-Anhydromevalonate 5-phosphate <=> Isopentenyl phosphate + CO2 (R12895, EC 4.1.1.126). Catalysed by flavin prenyltransferase: B9C48_01915.
* 1-Hydroxy-2-methyl-2-butenyl 4-diphosphate => Dimethylallyl diphosphate. Dimethylallyl diphosphate + 2 Oxidized ferredoxin + H2O <=> 1-Hydroxy-2-methyl-2-butenyl 4-diphosphate + 2 Reduced ferredoxin + 2 H+ (R08210, EC 1.17.7.4). Catalysed by 4-hydroxy-3-methylbut-2-en-1-yl diphosphate reductase: B9C48_11920.
* trans,trans-Farnesyl diphosphate => di-trans,poly-cis-Undecaprenyl diphosphate. trans,trans-Farnesyl diphosphate + 8 Isopentenyl diphosphate <=> di-trans,poly-cis-Undecaprenyl diphosphate + 8 Diphosphate (R06447, EC 2.5.1.31). Catalysed by undecaprenyl diphosphate synthase: B9C48_08355.
* trans,trans-Farnesyl diphosphate => all-trans-Heptaprenyl diphosphate. trans,trans-Farnesyl diphosphate + 4 Isopentenyl diphosphate <=> all-trans-Heptaprenyl diphosphate + 4 Diphosphate (R09247, EC 2.5.1.30). Catalysed by heptaprenyl diphosphate synthase component 1: B9C48_10635; heptaprenyl diphosphate synthase component 2: B9C48_10625.

Compounds on the reference map, across all species:
Pyruvate; Acetyl-CoA; D-Glyceraldehyde 3-phosphate; Isopentenyl diphosphate; Dimethylallyl diphosphate; Acetoacetyl-CoA; Geranyl diphosphate; Geranylgeranyl diphosphate; (S)-3-Hydroxy-3-methylglutaryl-CoA; (R)-Mevalonate; trans,trans-Farnesyl diphosphate; (R)-5-Phosphomevalonate; (2E,6E)-Farnesol; (R)-5-Diphosphomevalonate; all-trans-Hexaprenyl diphosphate; cis-1,4-Polyisoprene; 2-trans,6-trans-Farnesal; all-trans-Nonaprenyl diphosphate; all-trans-Octaprenyl diphosphate; all-trans-Heptaprenyl diphosphate; Protein C-terminal S-farnesyl-L-cysteine; di-trans,poly-cis-Undecaprenyl diphosphate; Protein C-terminal S-farnesyl-L-cysteine methyl ester; Phytyl diphosphate; ditrans,polycis-Polyprenyl diphosphate; Polyprenol; 2-C-Methyl-D-erythritol 4-phosphate; 4-(Cytidine 5'-diphospho)-2-C-methyl-D-erythritol; 2-Phospho-4-(cytidine 5'-diphospho)-2-C-methyl-D-erythritol; 1-Deoxy-D-xylulose 5-phosphate; 2-C-Methyl-D-erythritol 2,4-cyclodiphosphate; 1-Hydroxy-2-methyl-2-butenyl 4-diphosphate; Isoprene; 2-cis,6-trans-Farnesyl diphosphate; all-trans-Decaprenyl diphosphate; trans,octacis-Decaprenyl diphosphate; Farnesylcysteine; 2-cis,6-cis-Farnesyl diphosphate; tritrans,heptacis-Undecaprenyl diphosphate; trans,polycis-Polyprenyl diphosphate; S-Farnesyl protein; trans,trans-Farnesyl phosphate; Isopentenyl phosphate; (R)-Mevalonate 3-phosphate; (R)-Mevalonate 3,5-bisphosphate; trans-Anhydromevalonate 5-phosphate

This pathway is Terpenoid backbone biosynthesis - Bacillus vallismortis.
KEGG pathway bvm00900
Class: Metabolism > Metabolism of terpenoids and polyketides

Terpenoids, also known as isoprenoids, are a large class of natural products consisting of isoprene (C5) units. There are two biosynthetic pathways, the mevalonate pathway and the non-mevalonate pathway or the MEP/DOXP pathway, for the terpenoid building blocks: isopentenyl diphosphate (IPP) and dimethylallyl diphosphate (DMAPP). The action of prenyltransferases then generates higher-order building blocks: geranyl diphosphate (GPP), farsenyl diphosphate (FPP), and geranylgeranyl diphosphate (GGPP), which are the precursors of monoterpenoids (C10), sesquiterpenoids (C15), and diterpenoids (C20), respectively. Condensation of these building blocks gives rise to the precursors of sterols (C30) and carotenoids (C40). The MEP/DOXP pathway is absent in higher animals and fungi, but in green plants the MEP/DOXP and mevalonate pathways co-exist in separate cellular compartments. The MEP/DOXP pathway, operating in the plastids, is responsible for the formation of essential oil monoterpenes and linalyl acetate, some sesquiterpenes, diterpenes, and carotenoids and phytol. The mevalonate pathway, operating in the cytosol, gives rise to triterpenes, sterols, and most sesquiterpenes.

Modules complete in this genome:
* C10-C20 isoprenoid biosynthesis, bacteria (M00364)
* C5 isoprenoid biosynthesis, non-mevalonate pathway (M00096)

Related pathways:
* Glycolysis / Gluconeogenesis; Ubiquinone and other terpenoid-quinone biosynthesis; Cysteine and methionine metabolism; Carotenoid biosynthesis
